Pathway: Novobiocin biosynthesis - Pseudomonas hefeiensis
KEGG pathway phef00401
Organism: Pseudomonas hefeiensis (Prokaryotes > Bacteria > other Gammaproteobacteria > Pseudomonas)
Derived from the reference map by orthology, which does not show that the pathway is active here.
Class: Metabolism > Biosynthesis of other secondary metabolites

[Reactions]
L-Tyrosine <=> 3-(4-Hydroxyphenyl)pyruvate. L-Tyrosine + 2-Oxoglutarate <=> 3-(4-Hydroxyphenyl)pyruvate + L-Glutamate (R00734, EC 2.6.1.1, 2.6.1.57, 2.6.1.9). Catalysed by aspartate aminotransferase: PSH57_21045; histidinol-phosphate aminotransferase: hisC (PSH57_04515), hisC (PSH57_20485); aromatic-amino-acid transaminase: PSH57_08975.
Prephenate => 3-(4-Hydroxyphenyl)pyruvate. Prephenate + NAD+ <=> 3-(4-Hydroxyphenyl)pyruvate + CO2 + NADH + H+ (R01728, EC 1.3.1.12). Catalysed by cyclohexadieny/prephenate dehydrogenase / 3-phosphoshikimate 1-carboxyvinyltransferase: PSH57_20480.
